Organism: Larkinella punicea. Proteins placed by automatic annotation (unreviewed entries).

Sub-pathway: adenosylcobalamin from cob(II)yrinate a,c-diamide
Step 2 of 7: corrinoid adenosyltransferase (EC 2.5.1.17). Genes: DUE52_31670 (A0A368JCW3)
  2 cob(II)yrinate a,c diamide + reduced [electron-transfer flavoprotein] + 2 ATP = 2 adenosylcob(III)yrinate a,c-diamide + 2 triphosphate + oxidized [electron-transfer flavoprotein] + 3 H(+) [RHEA:11528]
  2 cob(II)alamin + reduced [electron-transfer flavoprotein] + 2 ATP = 2 adenosylcob(III)alamin + 2 triphosphate + oxidized [electron-transfer flavoprotein] + 3 H(+) [RHEA:28671]

Pathway: adenosylcobalamin biosynthesis (cofactor biosynthesis) in Larkinella punicea.
